# Lim2
Organism: Rattus norvegicus (translated from human by orthology)
Evidence: text mining, prediction, high-throughput screens or automatic expansion of pathway diagrams; not curated as such by hand
Identifier: P54825
Protein name: Lens fiber membrane intrinsic protein

Text-mined or predicted regulation:
1. Lhx2 induces transcription of Lim2 [ExTRI; PMID 10851259]
2. Transcription factors without a cited paper, each regulates transcription of Lim2: A0A8I5ZMQ8, Egr1, Ets1, Fos, Foxa1, Gata3, Tfap2c, Zfp263 [PAZAR, DoRothEA confidence D]